Organism: Candidatus Chlamydia sanziniae. Proteins placed by automatic annotation (unreviewed entries).

Sub-pathway: menaquinol from 1,4-dihydroxy-2-naphthoate
Step 2 of 2: demethylmenaquinone methyltransferase (EC 2.1.1.163). Genes: menG (Cs308_0140, A0A1A9HV82)
  a 2-demethylmenaquinol + S-adenosyl-L-methionine = a menaquinol + S-adenosyl-L-homocysteine + H(+) [RHEA:42640]

Not placed at a step:
Member: chorismate dehydratase (EC 4.2.1.151). Genes: mqnA (Cs308_0139, A0A1A9HTI8)
  chorismate = 3-[(1-carboxyvinyl)-oxy]benzoate + H2O [RHEA:40051]
Other members. Genes: Cs308_0973 (A0A1A9HYI3)

Pathway: menaquinone biosynthesis (quinol/quinone metabolism) in Candidatus Chlamydia sanziniae.
